# Propanoate metabolism - Corynebacterium massiliense
KEGG pathway cmas00640
Organism: Corynebacterium massiliense (Prokaryotes > Bacteria > Actinomycetota > Corynebacterium)
Genes are placed on KEGG's reference pathway by orthology. The organism may not use every step.
Class: Metabolism > Carbohydrate metabolism

## Reactions
- Propanoyl-CoA => (S)-Methylmalonyl-CoA. ATP + Propanoyl-CoA + HCO3- <=> ADP + Orthophosphate + (S)-Methylmalonyl-CoA (R01859, EC 6.4.1.3). Catalysed by propionyl-CoA carboxylase beta subunit: accD1 (CMASS_02400); acetyl-CoA/propionyl-CoA/long-chain acyl-CoA carboxylase, biotin carboxylase, biotin carboxyl carrier protein: accA1 (CMASS_02370), cfiB2 (CMASS_02490).
- Oxaloacetate + Propanoyl-CoA <=> 2-Methylcitrate. 2-Methylcitrate + CoA <=> Propanoyl-CoA + Oxaloacetate + H2O (R00931, EC 2.3.3.5). Catalysed by 2-methylcitrate synthase: prpC2 (CMASS_02355).
- 2-Methylcitrate => (Z)-But-2-ene-1,2,3-tricarboxylate. 2-Methylcitrate <=> (Z)-But-2-ene-1,2,3-tricarboxylate + H2O (R04424, EC 4.2.1.79). Catalysed by 2-methylcitrate dehydratase: prpD (CMASS_02345).
- (2S,3R)-3-Hydroxybutane-1,2,3-tricarboxylate <=> Succinate. (2S,3R)-3-Hydroxybutane-1,2,3-tricarboxylate <=> Pyruvate + Succinate (R00409, EC 4.1.3.30). Catalysed by methylisocitrate lyase: bcpA (CMASS_02350).
- Propanoyl phosphate <=> Propanoyl-CoA. Propanoyl-CoA + Orthophosphate <=> Propanoyl phosphate + CoA (R00921, EC 2.3.1.8). Catalysed by phosphate acetyltransferase: pta (CMASS_09320).
- 2-Oxobutanoate <=> Propanoyl-CoA. 2-Oxobutanoate + CoA <=> Propanoyl-CoA + Formate (R06987, EC 2.3.1.54). Catalysed by formate C-acetyltransferase: pflB2 (CMASS_06940).
- Enzyme N6-(dihydrolipoyl)lysine => Enzyme N6-(lipoyl)lysine. Enzyme N6-(dihydrolipoyl)lysine + NAD+ <=> Enzyme N6-(lipoyl)lysine + NADH + H+ (R07618, EC 1.8.1.4). Catalysed by dihydrolipoyl dehydrogenase: lpd (CMASS_01145).
- Propanoate <=> Propanoyl phosphate. ATP + Propanoate <=> ADP + Propanoyl phosphate (R01353, EC 2.7.2.1). Catalysed by acetate kinase: ackA (CMASS_09315).
- Propenoyl-CoA => Propanoyl-CoA. Propanoyl-CoA + NADP+ <=> Propenoyl-CoA + NADPH + H+ (R00919, EC 1.3.1.-). Catalysed by acrylyl-CoA reductase (NADPH): acuI (CMASS_10100).
- Acetyl-CoA => Malonyl-CoA. ATP + Acetyl-CoA + HCO3- <=> ADP + Orthophosphate + Malonyl-CoA (R00742, EC 6.4.1.2). Catalysed by acetyl-CoA/propionyl-CoA/long-chain acyl-CoA carboxylase, biotin carboxylase, biotin carboxyl carrier protein: accA1, cfiB2.

## Modules complete in this genome
- Methylcitrate cycle (M00982)
